EMBL GEMs Roseivivax jejudonensis CECT 8625: Transport
Organism: Roseivivax jejudonensis CECT 8625
61 reactions and 52 genes.
The model file names no subsystems; reactions are grouped by the subsystem or pathway that their identifiers have in BiGG, VMH, KEGG or MetaCyc, so a group may be only a fragment of its pathway.

1. 2 Phosphoglycolate transport inout via proton symport (2PGLYCt6)
   H+ [extracellular space] + 2-Phosphoglycolate [extracellular space] <-> 2-Phosphoglycolate [cytosol] + H+ [cytosol]

2. 3  AMP transport inout via proton symport (3AMPt6)
   3'-AMP [extracellular space] + H+ [extracellular space] <-> H+ [cytosol] + 3'-AMP [cytosol]

3. 3  CMP transport in via proton symport (3CMPt6)
   3'-cmp [extracellular space] + H+ [extracellular space] <-> H+ [cytosol] + 3'-cmp [cytosol]

4. Guanosine 3  phsophate transport inout via proton symport (3GMPt6)
   3'-GMP [extracellular space] + H+ [extracellular space] <-> H+ [cytosol] + 3'-GMP [cytosol]

5. 3  UMP transport in via proton symport (3UMPt6)
   3'-UMP [extracellular space] + H+ [extracellular space] <-> H+ [cytosol] + 3'-UMP [cytosol]

6. 4 aminobenzoate extracellular to cytosol (ABZtex)
   4-Aminobenzoate [extracellular space] <-> 4-Aminobenzoate [cytosol]

7. L-alanine transport via ABC system (ALAabc)
   ATP [cytosol] + H2O [cytosol] + L-Alanine [extracellular space] -> ADP [cytosol] + L-Alanine [cytosol] + H+ [cytosol] + Phosphate [cytosol]
   Genes: WP_085790881.1 and WP_085792380.1 and WP_085792889.1 and WP_085793094.1 and WP_085793323.1

8. L asparagine reversible transport via proton symport (ASNt2r)
   L-Asparagine [extracellular space] + H+ [extracellular space] <-> L-Asparagine [cytosol] + H+ [cytosol]

9. Cadminum transport out via antiport (CD2t4)
   Cadmium [cytosol] + H+ [extracellular space] + Potassium [extracellular space] -> H+ [cytosol] + Potassium [cytosol] + Cadmium [extracellular space]
   Genes: WP_085791844.1

10. Choline sulfate transport in via ABC system (CHOLSabc_1)
   ATP [cytosol] + H2O [cytosol] + Choline sulfate [extracellular space] -> ADP [cytosol] + H+ [cytosol] + Phosphate [cytosol] + Choline sulfate [cytosol]

11. Citrate transport in via Ni complex (CITt12)
   Citrate [extracellular space] + H+ [extracellular space] + Nickel [extracellular space] -> Citrate [cytosol] + H+ [cytosol] + Nickel [cytosol]

12. Cobalt (Co+2) transport via diffusion (extracellular to cytoplasm) (COBALTt5)
   Co2+ [cytosol] <-> Co2+ [extracellular space]
   Genes: WP_085791742.1

13. Copper export via ATPase (Cut1), EC 3.6.3.4
   ATP [cytosol] + Cu2+ [cytosol] + H2O [cytosol] -> ADP [cytosol] + H+ [cytosol] + Phosphate [cytosol] + Cu2+ [extracellular space]
   Genes: WP_085790368.1

14. Diacetyl transport out via proton antiport (DACTt3)
   H+ [extracellular space] + Diacetyl [cytosol] -> H+ [cytosol] + Diacetyl [extracellular space]

15. D-alanine transport via proton symport (DALAt2r)
   D-Alanine [extracellular space] + H+ [extracellular space] <-> D-Alanine [cytosol] + H+ [cytosol]
   Genes: WP_085790393.1

16. Dodecanoate transport via proton symport (DDCAt2pp)
   Dodecanoate (n-C12:0) [periplasm] + H+ [periplasm] -> Dodecanoate (n-C12:0) [cytosol] + H+ [cytosol]
   Genes: WP_085791284.1

17. Dextrin transport in via proton symport (DEXTRINt2)
   H+ [extracellular space] + Dextrin [extracellular space] -> H+ [cytosol] + Dextrin [cytosol]

18. Dihydroxyacetone transport via facilitated diffusion (DHAt)
   Dihydroxyacetone [extracellular space] <-> Dihydroxyacetone [cytosol]

19. D-serine transport via proton symport (DSERt2)
   H+ [extracellular space] + D-Serine [extracellular space] <-> H+ [cytosol] + D-Serine [cytosol]
   Genes: WP_085790393.1

20. Iron (II) transport via ABC system (FE2abc)
   ATP [cytosol] + H2O [cytosol] + Fe2+ [extracellular space] -> ADP [cytosol] + Fe2+ [cytosol] + H+ [cytosol] + Phosphate [cytosol]
   Genes: WP_085791582.1

21. Iron (III) transport via ABC system (FE3abc), EC 3.6.3.30
   ATP [cytosol] + H2O [cytosol] + Fe3+ [extracellular space] -> ADP [cytosol] + Fe3+ [cytosol] + H+ [cytosol] + Phosphate [cytosol]
   Genes: (WP_085790040.1 and WP_085790041.1 and WP_085790042.1) or (WP_085790040.1 and WP_085790042.1 and WP_085791549.1)

22. D-fructose transport via PEP:Pyr PTS (FRUpts)
   Phosphoenolpyruvate [cytosol] + D-Fructose [extracellular space] -> D-Fructose 1-phosphate [cytosol] + Pyruvate [cytosol]
   Genes: WP_085790323.1

23. D-galactonate transport via proton symport, reversible (GALCTNt2r)
   D-Galactonate [extracellular space] + H+ [extracellular space] <-> D-Galactonate [cytosol] + H+ [cytosol]

24. D-glucose transport via ABC system (GLCabc), EC 3.6.3.17
   ATP [cytosol] + H2O [cytosol] + D-Glucose [extracellular space] -> ADP [cytosol] + D-Glucose [cytosol] + H+ [cytosol] + Phosphate [cytosol]
   Genes: WP_085790003.1 and WP_085790411.1 and WP_085791029.1

25. D-gluconate transport via proton symport, reversible (GLCNt2r)
   D-Gluconate [extracellular space] + H+ [extracellular space] <-> D-Gluconate [cytosol] + H+ [cytosol]

26. Glycine transport via ABC system (GLYabcpp)
   ATP [cytosol] + H2O [cytosol] + Glycine [periplasm] -> ADP [cytosol] + Glycine [cytosol] + H+ [cytosol] + Phosphate [cytosol]
   Genes: (WP_085792641.1 and WP_085792642.1 and WP_085792643.1 and WP_085792644.1) or (WP_085790876.1 and WP_085790877.1 and WP_085790878.1 and WP_085790880.1 and WP_085790881.1)

27. Glycine betaine transport via proton symport, reversible (GLYBt2r)
   Glycine betaine [extracellular space] + H+ [extracellular space] <-> Glycine betaine [cytosol] + H+ [cytosol]
   Genes: WP_085792635.1 or WP_085793603.1

28. Hexadecanoate transport via proton symport (HDCAt2pp)
   H+ [periplasm] + Hexadecanoate (n-C16:0) [periplasm] -> H+ [cytosol] + Hexadecanoate (n-C16:0) [cytosol]
   Genes: WP_085792090.1

29. Hexanesulfonate transport via ABC system (HEXSabc)
   ATP [cytosol] + H2O [cytosol] + Hexanesulfonate [extracellular space] -> ADP [cytosol] + H+ [cytosol] + Phosphate [cytosol] + Hexanesulfonate [cytosol]

30. L-isoleucine transport via ABC system (ILEabc)
   ATP [cytosol] + H2O [cytosol] + L-Isoleucine [extracellular space] -> ADP [cytosol] + H+ [cytosol] + L-Isoleucine [cytosol] + Phosphate [cytosol]
   Genes: WP_085790881.1 and WP_085792380.1 and WP_085792889.1 and WP_085793094.1 and WP_085793323.1

31. L-leucine transport via ABC system (LEUabc)
   ATP [cytosol] + H2O [cytosol] + L-Leucine [extracellular space] -> ADP [cytosol] + H+ [cytosol] + L-Leucine [cytosol] + Phosphate [cytosol]
   Genes: WP_085790881.1 and WP_085792380.1 and WP_085792889.1 and WP_085793094.1 and WP_085793323.1

32. L lysine transport out via proton antiport reversible (LYSt3r)
   L-Lysine [cytosol] + H+ [extracellular space] -> H+ [cytosol] + L-Lysine [extracellular space]
   Genes: WP_085790541.1

33. Maltose transport via ABC system (MALTabc), EC 3.6.3.19
   ATP [cytosol] + H2O [cytosol] + Maltose [extracellular space] -> ADP [cytosol] + H+ [cytosol] + Maltose [cytosol] + Phosphate [cytosol]
   Genes: WP_085790003.1 and WP_085790411.1 and WP_085791029.1

34. MALTHPabc
   ATP [cytosol] + H2O [cytosol] + Maltoheptaose [extracellular space] -> ADP [cytosol] + H+ [cytosol] + Maltoheptaose [cytosol] + Phosphate [cytosol]
   Genes: WP_085790003.1 and WP_085790411.1 and WP_085791029.1

35. Magnesium transport in/out via permease (no H+) (MGt5)
   Magnesium [extracellular space] -> Magnesium [cytosol]
   Genes: WP_085791742.1 or WP_085792005.1

36. Manganese transport via ABC system (MNabc), EC 3.6.3.35
   ATP [cytosol] + H2O [cytosol] + Mn2+ [extracellular space] -> ADP [cytosol] + H+ [cytosol] + Mn2+ [cytosol] + Phosphate [cytosol]
   Genes: WP_085791332.1

37. Ammonia ireversible transport (periplasm) (NH4tpp_1)
   H+ [periplasm] + Ammonium [periplasm] -> H+ [cytosol] + Ammonium [cytosol]
   Genes: WP_085790777.1

38. O-antigen unit (O5) translocase (OAO5t3pp)
   H+ [periplasm] + Undecaprenyl diphosphate galactose-rhamnose-mannose-abequose-acetyl [cytosol] -> H+ [cytosol] + Undecaprenyl diphosphate galactose-rhamnose-mannose-abequose-acetyl [periplasm]

39. O-antigen unit (O5) translocase (OAO5t3ex)
   Undecaprenyl diphosphate galactose-rhamnose-mannose-abequose-acetyl [periplasm] -> Undecaprenyl diphosphate galactose-rhamnose-mannose-abequose-acetyl [extracellular space]

40. Octadecanoate transport via proton symport (OCDCAt2pp)
   H+ [periplasm] + Octadecanoate (n-C18:0) [periplasm] -> H+ [cytosol] + Octadecanoate (n-C18:0) [cytosol]

41. Octadecenoate transport via proton symport (OCDCEAt2pp)
   H+ [periplasm] + Octadecenoate (n-C18:1) [periplasm] -> H+ [cytosol] + Octadecenoate (n-C18:1) [cytosol]

42. Pdima translocase (PDIMAT)
   Phthiocerol dimycocerosate A (Mtb) [cytosol] -> Phthiocerol dimycocerosate A (Mtb) [extracellular space]

43. Phosphate transport via ABC system (PIabc), EC 3.6.3.27
   ATP [cytosol] + H2O [cytosol] + Phosphate [extracellular space] -> ADP [cytosol] + H+ [cytosol] + 2 Phosphate [cytosol]
   Genes: WP_085790860.1

44. Putrescine transport via ABC system (PTRCabc), EC 3.6.3.31
   ATP [cytosol] + H2O [cytosol] + Putrescine [extracellular space] -> ADP [cytosol] + H+ [cytosol] + Phosphate [cytosol] + Putrescine [cytosol]
   Genes: WP_085792127.1 and WP_085792128.1 and WP_085792130.1 and WP_085792131.1

45. Agmatine/putrescine antiporter (periplasm) (AGMPTRCtpp)
   Putrescine [cytosol] + Agmatine [periplasm] <-> Agmatine [cytosol] + Putrescine [periplasm]
   Genes: WP_085790464.1

46. D-ribose transport via ABC system (RIBabc), EC 3.6.3.17
   ATP [cytosol] + H2O [cytosol] + D-Ribose [extracellular space] -> ADP [cytosol] + H+ [cytosol] + Phosphate [cytosol] + D-Ribose [cytosol]
   Genes: WP_085790003.1 and WP_085790411.1 and WP_085791029.1

47. L-serine transport via ABC system (periplasm) (SERabcpp)
   ATP [cytosol] + H2O [cytosol] + L-Serine [periplasm] -> ADP [cytosol] + H+ [cytosol] + Phosphate [cytosol] + L-Serine [cytosol]
   Genes: WP_085790876.1 and WP_085790877.1 and WP_085790878.1 and WP_085790880.1 and WP_085790881.1

48. Sulfate transport in via proton symport (SO4t2)
   H+ [extracellular space] + Sulfate [extracellular space] -> H+ [cytosol] + Sulfate [cytosol]
   Genes: WP_085790415.1 or WP_085792054.1

49. Sulfur diffusion (St)
   Sulfur [extracellular space] <-> Sulfur [cytosol]
   Genes: none (spontaneous)

50. Sucrose transport via PEP:Pyr PTS (SUCpts)
   Phosphoenolpyruvate [cytosol] + Sucrose [extracellular space] -> Pyruvate [cytosol] + Sucrose 6-phosphate [cytosol]

51. Sucrose ABC transporter (periplasm) (SUCRabcpp_syn)
   ATP [cytosol] + H2O [cytosol] + Sucrose [periplasm] -> ADP [cytosol] + H+ [cytosol] + Phosphate [cytosol] + Sucrose [cytosol]
   Genes: WP_085790411.1 and WP_085791463.1 and WP_085791464.1 and WP_085791465.1

52. Sulfate transport via ABC system (SULabc), EC 3.6.3.25
   ATP [cytosol] + H2O [cytosol] + Sulfate [extracellular space] -> ADP [cytosol] + H+ [cytosol] + Phosphate [cytosol] + Sulfate [cytosol]
   Genes: WP_085790415.1

53. Thiamine transport via ABC system (THMabc)
   ATP [cytosol] + H2O [cytosol] + Thiamin [extracellular space] -> ADP [cytosol] + H+ [cytosol] + Phosphate [cytosol] + Thiamin [cytosol]
   Genes: WP_085790254.1 and WP_085790255.1 and WP_085790256.1

54. Trehalose  transport via ABC system (TREabc)
   ATP [cytosol] + H2O [cytosol] + Trehalose [extracellular space] -> ADP [cytosol] + H+ [cytosol] + Phosphate [cytosol] + Trehalose [cytosol]
   Genes: WP_085790003.1 and WP_085790411.1 and WP_085791029.1

55. Thiosulfate transport via ABC system (TSULabc), EC 3.6.3.25
   ATP [cytosol] + H2O [cytosol] + Thiosulfate [extracellular space] -> ADP [cytosol] + H+ [cytosol] + Phosphate [cytosol] + Thiosulfate [cytosol]
   Genes: WP_085790415.1

56. Tetradecanoate transport via proton symport (TTDCAt2pp)
   H+ [periplasm] + Tetradecanoate (n-C14:0) [periplasm] -> H+ [cytosol] + Tetradecanoate (n-C14:0) [cytosol]
   Genes: WP_085791284.1

57. L-valine transport via ABC system (VALabc)
   ATP [cytosol] + H2O [cytosol] + L-Valine [extracellular space] -> ADP [cytosol] + H+ [cytosol] + Phosphate [cytosol] + L-Valine [cytosol]
   Genes: WP_085790881.1 and WP_085792380.1 and WP_085792889.1 and WP_085793094.1 and WP_085793323.1

58. Xanthine transport in via proton symport (XANt2)
   H+ [extracellular space] + Xanthine [extracellular space] -> H+ [cytosol] + Xanthine [cytosol]
   Genes: WP_085791414.1

59. D-xylose transport via ABC system (XYLabc)
   ATP [cytosol] + H2O [cytosol] + D-Xylose [extracellular space] -> ADP [cytosol] + H+ [cytosol] + Phosphate [cytosol] + D-Xylose [cytosol]
   Genes: (WP_085790003.1 and WP_085790411.1 and WP_085791029.1) or (WP_085791308.1 and WP_085791603.1 and WP_085791604.1)

60. Zinc transport out via antiport (ZN2t4)
   Zinc [cytosol] + H+ [extracellular space] + Potassium [extracellular space] -> H+ [cytosol] + Potassium [cytosol] + Zinc [extracellular space]
   Genes: WP_085791844.1

61. Zinc transport via ABC system (ZNabc), EC 3.6.3.5
   ATP [cytosol] + H2O [cytosol] + Zinc [extracellular space] -> ADP [cytosol] + H+ [cytosol] + Phosphate [cytosol] + Zinc [cytosol]
   Genes: WP_085791332.1